Pyrimidine salvage in Chelativorans AA-79

Genome GCF_029457495.1 (Alphaproteobacteria); 7 of 11 orthologous groups present.

- Cdd, Cytidine deaminase (COG0295; EC 3.5.4.5): PVE73_RS00675 (WP_277365097.1, 131 aa)
- SsnA, Cytosine deaminase (COG0402; EC 3.5.4.1): PVE73_RS04140 (WP_277365729.1, 434 aa), PVE73_RS06560 (WP_277366184.1, 439 aa), PVE73_RS07095 (WP_277366270.1, 465 aa), PVE73_RS09120 (WP_277366630.1, 434 aa)
- Upp, Uracil phosphoribosyltransferase (COG0035; EC 2.4.2.9): PVE73_RS00935 (WP_277365146.1, 209 aa)
- DeoA, Thymidine phosphorylase (COG0213; EC 2.4.2.4): PVE73_RS00685 (WP_277365099.1, 438 aa)
- NrdB, Ribonucleotide reductase beta subunit (COG0208; EC 1.17.4.1): PVE73_RS05405 (WP_277365962.1, 369 aa)
- NrdA, Ribonucleotide reductase alpha subunit (COG0209; EC 1.17.4.1): PVE73_RS05400 (WP_277365961.1, 938 aa), PVE73_RS12580 (WP_277367241.1, 1263 aa)
- URH1, Pyrimidine-specific ribonucleoside hydrolase (COG1957; EC 3.2.2.8): PVE73_RS00890 (WP_277365137.1, 313 aa), PVE73_RS06550 (WP_277366182.1, 295 aa)
Not found in this genome: PyrR (COG2065), Udk (COG0572), Tdk (COG1435), Udp (COG2820)
